Pathway: Glycine, serine and threonine metabolism - Mucilaginibacter saanensis
KEGG pathway msae00260
Organism: Mucilaginibacter saanensis (Prokaryotes > Bacteria > Bacteroidota > Mucilaginibacter)
Derived from the reference map by orthology, which does not show that the pathway is active here.
Only part of this genome's gene assignments is listed here.
Class: Metabolism > Amino acid metabolism

Glycine cleavage system (module M00621, partly present):
1. Glycine + Lipoylprotein => [Protein]-S8-aminomethyldihydrolipoyllysine + CO2. Reaction R03425.
2. [Protein]-S8-aminomethyldihydrolipoyllysine + Tetrahydrofolate <=> Dihydrolipoylprotein + 5,10-Methylenetetrahydrofolate + Ammonia (R04125, EC 2.1.2.10). Catalysed by glycine cleavage system T protein (aminomethyltransferase): gcvT (HDF21_09395).
3. Dihydrolipoylprotein => Lipoylprotein. Dihydrolipoylprotein + NAD+ <=> Lipoylprotein + NADH + H+ (R03815, EC 1.8.1.4). Catalysed by dihydrolipoyl dehydrogenase: lpdA (HDF21_05515).
4. From the substrate of step 2: Glycine + Tetrahydrofolate => Ammonia + 5,10-Methylenetetrahydrofolate. Glycine + Tetrahydrofolate + NAD+ <=> 5,10-Methylenetetrahydrofolate + Ammonia + CO2 + NADH + H+ (R01221, EC 1.4.1.27). Catalysed by dihydrolipoyl dehydrogenase: lpdA; glycine cleavage system T protein (aminomethyltransferase): gcvT.

Further reactions:
L-Serine => Pyruvate. L-Serine <=> Pyruvate + Ammonia (R00220, EC 4.3.1.19). Catalysed by threonine dehydratase: ilvA (HDF21_04475).
Glycine <=> L-2-Amino-3-oxobutanoic acid. Acetyl-CoA + Glycine <=> CoA + L-2-Amino-3-oxobutanoic acid (R00371, EC 2.3.1.29). Catalysed by glycine C-acetyltransferase: kbl (HDF21_11195).
L-Threonine => 2-Oxobutanoate. L-Threonine <=> 2-Oxobutanoate + Ammonia (R00996, EC 4.3.1.19). Catalysed by threonine dehydratase: ilvA.
